Organism: Nocardioides thalensis. Proteins placed by automatic annotation (unreviewed entries).

Other members. Genes: HNR19_003660 (A0A853C8I0)

Pathway: L-phenylalanine degradation (amino-acid degradation) in Nocardioides thalensis.
